Organism: Caulobacter vibrioides NA1000. Proteins placed by automatic annotation (unreviewed entries).

Sub-pathway: CDP-diacylglycerol from sn-glycerol 3-phosphate
Step 3 of 3: phosphatidate cytidylyltransferase (EC 2.7.7.41). Genes: CCNA_01995 (A0A0H3C7X9)
  a 1,2-diacyl-sn-glycero-3-phosphate + CTP + H(+) = a CDP-1,2-diacyl-sn-glycerol + diphosphate [RHEA:16229]

Pathway: CDP-diacylglycerol biosynthesis (phospholipid metabolism) in Caulobacter vibrioides NA1000.
